# DNA damage response > DNA repair polymerase activities > DNA polymerase lambda (POLL)

Organism: Olea europaea
Source: MapMan bin assignment (PLAZA 5.0)

Genes assigned to this bin (1):
- Oeu025446.1

Identifier: 14.2.4
Parent bin: DNA damage response > DNA repair polymerase activities
